N-acetylneuraminate degradation in Grantiella picta

Class: Amino-sugar metabolism. Proteins placed by automatic annotation (unreviewed entries).

Sub-pathway: D-fructose 6-phosphate from N-acetylneuraminate
Step 4 of 5: N-acetylglucosamine-6-phosphate deacetylase (EC 3.5.1.25). Genes: Amdhd2 (GRAPIC_R03904, A0A7K6EC30)
  N-acetyl-D-glucosamine 6-phosphate + H2O = D-glucosamine 6-phosphate + acetate [RHEA:22936]
